Pathway: Folate transport and metabolism - Candidatus Palibaumannia cicadellinicola B-GSS
KEGG pathway bcig04981
Organism: Candidatus Palibaumannia cicadellinicola B-GSS (Prokaryotes > Bacteria > other Gammaproteobacteria > Palibaumannia)
Derived from the reference map by orthology, which does not show that the pathway is active here.
Class: Organismal Systems > Digestive system

Genes:
  fau (AB162_595): 5-formyltetrahydrofolate cyclo-ligase [K01934; EC 6.3.3.2]
  folA (AB162_508): Dihydrofolate reductase [K00287; EC 1.5.1.3]
  glyA (AB162_004): Serine hydroxymethyltransferase [K00600; EC 2.1.2.1]
  thyA (AB162_492): Thymidylate synthase [K00560; EC 2.1.1.45]
